# Protein translocation > nucleus > nucleocytoplasmic transport > nuclear pore complex (NPC) > central subcomplex > nucleoporin (NUP54)

Organism: Lotus japonicus
Source: MapMan bin assignment (PLAZA 5.0)

Genes assigned to this bin (1):
- Lj1g0012703

Identifier: 23.5.1.1.6.4
Parent bin: Protein translocation > nucleus > nucleocytoplasmic transport > nuclear pore complex (NPC) > central subcomplex
